Organism: Aedes albopictus. Proteins placed by automatic annotation (unreviewed entries).

Member: 3-hydroxyisobutyrate dehydrogenase (EC 1.1.1.31). Genes: A0A023ENM0
  3-hydroxy-2-methylpropanoate + NAD(+) = 2-methyl-3-oxopropanoate + NADH + H(+) [RHEA:17681]
Member: 3-hydroxyisobutyryl-CoA hydrolase (EC 3.1.2.4). Genes: A0A023EPN2, A0A023EQY7
  3-hydroxy-2-methylpropanoyl-CoA + H2O = 3-hydroxy-2-methylpropanoate + CoA + H(+) [RHEA:20888]

Pathway: L-valine degradation (amino-acid degradation) in Aedes albopictus.
